# Protein biosynthesis > organelle machinery > plastidial ribosome > large ribosomal subunit proteome > component psRPL6

Organism: Zostera marina
Source: MapMan bin assignment (PLAZA 5.0)

Genes assigned to this bin (1):
- Zosma07g02140

Identifier: 17.7.2.1.6
Parent bin: Protein biosynthesis > organelle machinery > plastidial ribosome > large ribosomal subunit proteome
